# Protein homeostasis > ubiquitin-proteasome system > ubiquitin-fold protein conjugation > SUMO conjugation (sumoylation) > SUMO activating E1 heterodimer > small component SAE1

Organism: Trifolium pratense
Source: MapMan bin assignment (PLAZA 5.0)

Genes assigned to this bin (1):
- TPR.G12790

Identifier: 19.2.2.2.2.1
Parent bin: Protein homeostasis > ubiquitin-proteasome system > ubiquitin-fold protein conjugation > SUMO conjugation (sumoylation) > SUMO activating E1 heterodimer
